Urea degradation in Pseudomonas kuykendallii

Class: Nitrogen metabolism. Proteins placed by automatic annotation (unreviewed entries).

Sub-pathway: CO(2) and NH(3) from urea (urease route)
Step 1 of 1: urease (EC 3.5.1.5). Genes: ureA (SAMN05216287_0256, A0A1H2R6M0), ureC (SAMN05216287_0259, A0A1H2R7R7), ureB (SAMN05216287_0258, A0A1H2R935)
  urea + 2 H2O + H(+) = hydrogencarbonate + 2 NH4(+) [RHEA:20557]
